superpathway of phylloquinol biosynthesis

Organism: Phaseolus vulgaris
Source: CommonbeanCyc enzyme list, placed on PMN pathways by enzyme name (computationally predicted pathway/genome database)

Identifier: PWY-5863
Synonyms: superpathway of phylloquinone biosynthesis
Pathway class: Phylloquinol Biosynthesis
Sub-pathways: geranylgeranyl diphosphate biosynthesis; phytyl diphosphate biosynthesis; 2-carboxy-1,4-naphthoquinol biosynthesis; phylloquinol biosynthesis
Linked pathways: (2E,6E)-farnesyl diphosphate -> trans, trans-farnesyl diphosphate biosynthesis; chorismate -> chorismate biosynthesis I

Summary (from the reference record of this pathway):
General Background: Phylloquinone (vitamin K1, 2-methyl-3-phytyl-1,4-naphthoquinone) acts as the electron transfer cofactor A1 of photosystem I (PS I) in higher plants and cyanobacteria. In non-photosynthetic microbes the very similar compound a menaquinone plays an essential role in several anaerobic electron transport systems [PMID 8626063]. The chemical structure of menaquinone (vitamin K2) exhibits a partly unsaturated side chain consisting most often 7 prenyl units, whereas phylloquinone consists of a mostly saturated phytyl side chain of 4 units [PMID 15686525]. The biosynthesis of phylloquinone was studied in detail in the cyanobacterium Synechocystis sp. PCC 6803 and the genes encoding enzymes of this pathway were identified by comparison with genes encoding enzymes of the menaquinone biosynthetic pathway in Escherichia coli (see menaquinol-8 biosynthesis) [PMID 8626063]. With the isolation and functional confirmation of the homolog genes in Synechocystis encoding for MONOMER-13822, MONOMER-13896 [PMID 10722690], demethylphylloquinol methyltransferase [PMID 11772039], MONOMER-13897 and O-succinylbenzoate synthase, most of the enzymatic steps of the phylloquinone bisoynthesis have been determined and proven to be highly identical with those in the menaquinone biosynthesis. The biosynthesis of certain components of the multienzyme complex PS I (such as phylloquinone) in cyanobacteria and plants have been found to follow analogous routes, including corresponding enzymatic activities, reflecting the phylogenetic origin of PS I in photosynthetic microbes. About this Pathway: The enzymatic steps involved in the biosynthesis of phylloquinone in cyanobacteria and plants are almost identical to the biosynthetic route leading to the microbial complement menaquinone. The discernible step between phylloquinone and menaquinone biosynthesis is the prenylation of 1,4-dihydroxy-2-naphthoate (DHNA). The DHNA phytyltransferase catalyzes the attachment of a C-20 phytyl side chain leading to demethylphylloquinone [PMID 15686525], whereas microbial DHNA prenyltransferases attache a multiprenyl side chain, forming demethylmenaquinones. The length of the side chain varies among different species. It has been found that phylloquinone is not absolutely required for efficient electron transfer in PS I [PMID 10722690]. At least in Synechocystis sp. PCC 6803, benzoquinones such as plastoquinone-9, which usually act as secondary electron acceptors in PS II [PMID 11470786, 15681848], can efficiently replace phylloquinone in the A1-site of PS I as a one-electron cofactor. However, as shown in both Arabidopsis and Synechocystis sp. PCC 6803 mutants, the deficiency of phylloquinone causes distortions in the thylakoid structure of chloroplasts, decreases the content of PS I, and affects the functionality of PS II [PMID 15686525].

Reactions in order:
[geranylgeranyl diphosphate biosynthesis]
1. (2E,6E)-farnesyl diphosphate + 3-methylbut-3-en-1-yl diphosphate => geranylgeranyl diphosphate + diphosphate (EC 2.5.1.29; FARNESYLTRANSTRANSFERASE-RXN)
   enzyme: geranylgeranyl diphosphate synthase, encoded by Phvul.002G181400, Phvul.003G251500, Phvul.002G026400, Phvul.002G108500, Phvul.001G139700, Phvul.005G064200
[phytyl diphosphate biosynthesis]
2. geranylgeranyl diphosphate + NADPH + H+ => dihydrogeranylgeranyl diphosphate + NADP+ (EC 1.3.1; RXN-7658)
   enzyme: geranylgeranyl diphosphate reductase, encoded by Phvul.003G189600, Phvul.008G208000
3. dihydrogeranylgeranyl diphosphate + NADPH + H+ => tetrahydrogeranylgeranyl diphosphate + NADP+ (EC 1.3.1; RXN-7659)
   enzyme: dihydrogeranylgeranyl diphosphate reductase, encoded by Phvul.003G189600, Phvul.008G208000
4. tetrahydrogeranylgeranyl diphosphate + NADPH + H+ => phytyl diphosphate + NADP+ (EC 1.3.1; RXN-7660)
   enzyme: tetrahydrogeranylgeranyl diphosphate reductase, encoded by Phvul.003G189600, Phvul.008G208000
[2-carboxy-1,4-naphthoquinol biosynthesis]
5. chorismate => isochorismate (EC 5.4.4.2; ISOCHORSYN-RXN)
   enzyme: isochorismate synthase, encoded by Phvul.010G011700
6. H+ + isochorismate + 2-oxoglutarate => (1R,2S,5S,6S)-2-succinyl-5-enolpyruvyl-6-hydroxycyclohex-3-ene-1-carboxylate + CO2 (EC 2.2.1.9; 2.5.1.64-RXN)
   enzyme: 2-succinyl-5-enolpyruvyl-6-hydroxy-3-cyclohexene-1-carboxylate synthase, encoded by Phvul.001G191800, Phvul.005G022900
7. (1R,2S,5S,6S)-2-succinyl-5-enolpyruvyl-6-hydroxycyclohex-3-ene-1-carboxylate => (1R,6R)-6-hydroxy-2-succinylcyclohexa-2,4-diene-1-carboxylate + pyruvate (EC 4.2.99.20; RXN-9310)
   enzyme: (1R,6R)-2-succinyl-6-hydroxy-2,4-cyclohexadiene-1-carboxylate synthase, encoded by Phvul.001G191800, Phvul.005G022900
8. (1R,6R)-6-hydroxy-2-succinylcyclohexa-2,4-diene-1-carboxylate => 2-succinylbenzoate + H2O (EC 4.2.1.113; O-SUCCINYLBENZOATE-COA-SYN-RXN)
   enzyme: o-succinylbenzoate synthase, encoded by Phvul.001G191800, Phvul.005G022900
9. 2-succinylbenzoate + coenzyme A + ATP => 4-(2'-carboxyphenyl)-4-oxobutyryl-CoA + AMP + diphosphate (EC 6.2.1.26; O-SUCCINYLBENZOATE-COA-LIG-RXN)
   no enzyme is linked to this step in the database
10. H+ + 4-(2'-carboxyphenyl)-4-oxobutyryl-CoA => 1,4-dihydroxy-2-naphthoyl-CoA + H2O (EC 4.1.3.36; NAPHTHOATE-SYN-RXN)
   enzyme: 1,4-dihydroxy-2-naphthoyl-CoA synthase, encoded by Phvul.003G061500
11. 1,4-dihydroxy-2-naphthoyl-CoA + H2O => H+ + 1,4-dihydroxy-2-naphthoate + coenzyme A (EC 3.1.2.28; RXN-9311)
   enzyme: 1,4-dihydroxy-2-naphthoyl-CoA hydrolase, encoded by Phvul.001G191800, Phvul.005G022900, Phvul.008G037400, Phvul.009G221000
[phylloquinol biosynthesis]
12. 1,4-dihydroxy-2-naphthoate + an oxidized electron carrier => 2-carboxy-1,4-naphthoquinone + a reduced two electron carrier (RXN-17066)
   no enzyme is linked to this step in the database
13. 2-carboxy-1,4-naphthoquinone + phytyl diphosphate + H+ => demethylphylloquinone + diphosphate + CO2 (EC 2.5.1.130; RXN-7568)
   enzyme: 1,4-dihydroxy-2-naphthoate phytyltransferase, encoded by Phvul.002G210750
14. demethylphylloquinone + NADPH + H+ => demethylphylloquinol + NADP+ (EC 1.6.5.12; RXN-17007)
   enzyme: demethylphylloquinone dehydrogenase, encoded by Phvul.011G098400, Phvul.002G275600, Phvul.011G098500
15. S-adenosyl-L-methionine + demethylphylloquinol => phylloquinol + S-adenosyl-L-homocysteine + H+ (EC 2.1.1.329; RXN-7569)
   enzyme: demethylphylloquinol methyltransferase, encoded by Phvul.011G148200, Phvul.002G064000, Phvul.002G063800, Phvul.005G085300

Genes (22): Phvul.002G181400, Phvul.003G251500, Phvul.002G026400, Phvul.002G108500, Phvul.001G139700, Phvul.005G064200, Phvul.003G189600, Phvul.008G208000, Phvul.010G011700, Phvul.001G191800, Phvul.005G022900, Phvul.003G061500, Phvul.008G037400, Phvul.009G221000, Phvul.002G210750, Phvul.011G098400, Phvul.002G275600, Phvul.011G098500, Phvul.011G148200, Phvul.002G064000, Phvul.002G063800, Phvul.005G085300
